TRNA-queuosine biosynthesis in Flavobacterium psychrophilum JIP02/86

Class: tRNA modification. Proteins placed by automatic annotation (unreviewed entries).

Member: tRNA-guanosine(34) preQ1 transglycosylase (EC 2.4.2.29). Genes: tgt (FP0610, A6GX92)
  7-aminomethyl-7-carbaguanine + guanosine(34) in tRNA = 7-aminomethyl-7-carbaguanosine(34) in tRNA + guanine [RHEA:24104]
